L-lysine degradation via saccharopine pathway in Pseudorhodobacter turbinis

Class: Amino-acid degradation. Proteins placed by automatic annotation (unreviewed entries).

Sub-pathway: glutaryl-CoA from L-lysine
Step 6 of 6: dihydrolipoyllysine-residue succinyltransferase (EC 2.3.1.61). Genes: odhB (EOK75_09435, A0A4P8EGL1)
  N(6)-[(R)-dihydrolipoyl]-L-lysyl-[protein] + succinyl-CoA = N(6)-[(R)-S(8)-succinyldihydrolipoyl]-L-lysyl-[protein] + CoA [RHEA:15213]
